Gut microbiome atlas model msp_1023: Valine, leucine and isoleucine biosynthesis
Organism: unclassified Candidatus Gastranaerophilales (metagenomic species pangenome msp_1023)
9 reactions.
The model file names no subsystems; reactions are grouped by the subsystem or pathway that their identifiers have in BiGG, VMH, KEGG or MetaCyc, so a group may be only a fragment of its pathway.

- D-Citramalate <=> H2O + Citraconate in the cytosol. (R)-2-Methylmalate hydro-lyase (EC 4.2.1.35), no gene assigned.
- H2O + Citraconate <=> D-erythro-3-Methylmalate in the cytosol. rxn02751, no gene assigned.
- 2-Isopropylmalate <=> H2O + 2-Isopropylmaleate in the cytosol. 2-Isopropylmalate hydro-lyase (EC 4.2.1.33), no gene assigned.
- 3-Isopropylmalate <=> H2O + 2-Isopropylmaleate in the cytosol. 3-Isopropylmalate hydro-lyase (EC 4.2.1.33), no gene assigned.
- NADPH + H+ + 2-Oxo-3-hydroxyisovalerate => NADP + 2,3-Dihydroxy-isovalerate in the cytosol. (R)-2,3-Dihydroxy-3-methylbutanoate:NADP+ oxidoreductase (EC 1.1.1.86), no gene assigned.
- Pyruvate + H+ + 2-Oxobutyrate => CO2 + 2-Aceto-2-hydroxybutanoate in the cytosol. 2-aceto-2-hydroxybutanoate synthase (EC 4.1.3.18), no gene assigned.
- 2-Aceto-2-hydroxybutanoate <=> (R)-3-Hydroxy-3-methyl-2-oxopentanoate in the cytosol. (S)-2-Aceto-2-hydroxybutanoate:NADP+ oxidoreductase (isomerizing) (EC 1.1.1.86, 5.4.99.3), no gene assigned.
- NADPH + H+ + (R)-3-Hydroxy-3-methyl-2-oxopentanoate => NADP + 2,3-Dihydroxy-3-methylvalerate in the cytosol. (R)-2,3-Dihydroxy-3-methylpentanoate:NADP+ oxidoreductase (EC 1.1.1.86), no gene assigned.
- 2,3-Dihydroxy-3-methylvalerate => H2O + 3MOP in the cytosol. (R)-2,3-Dihydroxy-3-methylpentanoate hydro-lyase (EC 4.2.1.9), no gene assigned.